Lipoprotein biosynthesis (diacylglyceryl transfer) in Algimonas arctica

Class: Protein modification. Proteins placed by automatic annotation (unreviewed entries).

Member: phosphatidylglycerol--prolipoprotein diacylglyceryl transferase (EC 2.5.1.145). Genes: lgt (GCM10009069_01510, A0A8J3CN71)
  L-cysteinyl-[prolipoprotein] + a 1,2-diacyl-sn-glycero-3-phospho-(1'-sn-glycerol) = an S-1,2-diacyl-sn-glyceryl-L-cysteinyl-[prolipoprotein] + sn-glycerol 1-phosphate + H(+) [RHEA:56712]
